Pathway: Cysteine and methionine metabolism - Hoeflea alexandrii
KEGG pathway hoax00270
Organism: Hoeflea alexandrii (Prokaryotes > Bacteria > Alphaproteobacteria > Hoeflea)
Genes are placed on KEGG's reference pathway by orthology. The organism may not use every step.
Only part of this genome's gene assignments is listed here.
Class: Metabolism > Amino acid metabolism

[Cysteine biosynthesis, serine => cysteine (module M00021, complete in this genome)]
1) L-Serine <=> O-Acetyl-L-serine. L-Serine + Acetyl-CoA <=> O-Acetyl-L-serine + CoA (R00586, EC 2.3.1.30). Catalysed by serine O-acetyltransferase: cysE (ABWH89_14725), cysE (ABWH89_20320).
2) O-Acetyl-L-serine + Hydrogen sulfide => L-Cysteine. O-Acetyl-L-serine + Hydrogen sulfide <=> L-Cysteine + Acetate (R00897, EC 2.5.1.47). Catalysed by cysteine synthase: cysK (ABWH89_01480).

[Methionine degradation (module M00035, partly present)]
1) L-Methionine => S-Adenosyl-L-methionine. Orthophosphate + Diphosphate + S-Adenosyl-L-methionine <=> ATP + L-Methionine + H2O (R00177, EC 2.5.1.6). Catalysed by S-adenosylmethionine synthetase: metK (ABWH89_01795).
2) S-Adenosyl-L-methionine => S-Adenosyl-L-homocysteine. Reaction R04858.
3) S-Adenosyl-L-homocysteine => L-Homocysteine. S-Adenosyl-L-homocysteine + H2O <=> Adenosine + L-Homocysteine (R00192, EC 3.13.2.1). Catalysed by adenosylhomocysteinase: ahcY (ABWH89_03150).
4) L-Serine + L-Homocysteine => L-Cystathionine. Reaction R01290.

[Further reactions]
5-Methylthio-D-ribose => S-Methyl-5-thio-D-ribose 1-phosphate. ATP + 5-Methylthio-D-ribose <=> ADP + S-Methyl-5-thio-D-ribose 1-phosphate (R04143, EC 2.7.1.100). Catalysed by 5-methylthioribose kinase: mtnK (ABWH89_22110).
S-Methyl-5-thio-D-ribose 1-phosphate <=> S-Methyl-5-thio-D-ribulose 1-phosphate (R04420, EC 5.3.1.23). Catalysed by methylthioribose-1-phosphate isomerase: mtnA (ABWH89_22105).
4-Phospho-L-aspartate => L-Aspartate 4-semialdehyde. L-Aspartate 4-semialdehyde + Orthophosphate + NADP+ <=> 4-Phospho-L-aspartate + NADPH + H+ (R02291, EC 1.2.1.11). Catalysed by aspartate-semialdehyde dehydrogenase: ABWH89_03480.
L-Homoserine <=> O-Succinyl-L-homoserine. Succinyl-CoA + L-Homoserine <=> CoA + O-Succinyl-L-homoserine (R01777, EC 2.3.1.46). Catalysed by homoserine O-succinyltransferase/O-acetyltransferase: metA (ABWH89_04710).
L-Homoserine => O-Acetyl-L-homoserine. Acetyl-CoA + L-Homoserine <=> CoA + O-Acetyl-L-homoserine (R01776, EC 2.3.1.31). Catalysed by homoserine O-succinyltransferase/O-acetyltransferase: metA.
Mercaptopyruvate => 3-Mercaptolactate. 3-Mercaptolactate + NAD+ <=> Mercaptopyruvate + NADH + H+ (R03104, EC 1.1.1.27). Catalysed by L-lactate dehydrogenase: ABWH89_13105.
Mercaptopyruvate => Pyruvate. Mercaptopyruvate + Thioredoxin <=> Hydrogen sulfide + Pyruvate + Thioredoxin disulfide (R03105, EC 2.8.1.2). Catalysed by thiosulfate/3-mercaptopyruvate sulfurtransferase: sseA (ABWH89_14295).
3-Phosphonooxypyruvate <=> 3-Phospho-D-glycerate. 3-Phospho-D-glycerate + NAD+ <=> 3-Phosphonooxypyruvate + NADH + H+ (R01513, EC 1.1.1.95). Catalysed by D-3-phosphoglycerate dehydrogenase / 2-oxoglutarate reductase: serA (ABWH89_07990).
O-Phospho-L-serine => L-Cysteine. O-Phospho-L-serine + Hydrogen sulfide <=> L-Cysteine + Orthophosphate (R07274, EC 2.5.1.47). Catalysed by cysteine synthase: cysK.

[Modules complete in this genome]
Cysteine biosynthesis, serine => cysteine (M00021)
